Pathway: Pentose and glucuronate interconversions - Lignipirellula cremea
KEGG pathway lcre00040
Organism: Lignipirellula cremea (Prokaryotes > Bacteria > Planctomycetota > Lignipirellula)
Genes are placed on KEGG's reference pathway by orthology. The organism may not use every step.
Class: Metabolism > Carbohydrate metabolism

Reactions:
UDP-glucose <=> UDP-glucuronate. UDP-glucose + H2O + 2 NAD+ <=> UDP-glucuronate + 2 NADH + 2 H+ (R00286, EC 1.1.1.22). Catalysed by UDPglucose 6-dehydrogenase: tuaD_1 (Pla8534_31700), tuaD_2 (Pla8534_69570).
D-Xylulose <=> D-Xylulose 5-phosphate. ATP + D-Xylulose <=> ADP + D-Xylulose 5-phosphate (R01639, EC 2.7.1.17). Catalysed by xylulokinase: lsrK (Pla8534_49080).
D-Glucose 1-phosphate => UDP-glucose. UTP + D-Glucose 1-phosphate <=> Diphosphate + UDP-glucose (R00289, EC 2.7.7.9). Catalysed by UTP--glucose-1-phosphate uridylyltransferase: gtaB (Pla8534_46740).
D-Glucuronate <=> D-Fructuronate (R01482, EC 5.3.1.12). Catalysed by glucuronate isomerase: Pla8534_32630.
D-Galacturonate <=> D-Tagaturonate (R01983, EC 5.3.1.12). Catalysed by glucuronate isomerase: Pla8534_32630.
L-Xylulose <=> L-Xylulose 1-phosphate. ATP + L-Xylulose <=> ADP + L-Xylulose 1-phosphate (R01902, EC 2.7.1.5). Catalysed by rhamnulokinase: rhaB (Pla8534_37220).
D-Xylonate <=> 2-Dehydro-3-deoxy-D-xylonate. D-Xylonate <=> 2-Dehydro-3-deoxy-D-xylonate + H2O (R02429, EC 4.2.1.82). Catalysed by xylonate dehydratase: ilvD_2 (Pla8534_71730).
2-Dehydro-3-deoxy-D-xylonate <=> Pyruvate. 2-Dehydro-3-deoxy-D-xylonate <=> Pyruvate + Glycolaldehyde (R01782, EC 4.1.2.28). Catalysed by 2-dehydro-3-deoxy-D-pentonate aldolase: yagE_1 (Pla8534_54150).
2-Dehydro-3-deoxy-D-xylonate => 2,5-Dioxopentanoate. 2-Dehydro-3-deoxy-D-xylonate <=> 2,5-Dioxopentanoate + H2O (R09186, EC 4.2.1.141). Catalysed by 2-dehydro-3-deoxy-D-arabinonate dehydratase: Pla8534_61440.
2,5-Dioxopentanoate => 2-Oxoglutarate. 2,5-Dioxopentanoate + NADP+ + H2O <=> 2-Oxoglutarate + NADPH + H+ (R00264, EC 1.2.1.26). Catalysed by 2,5-dioxopentanoate dehydrogenase: aldH (Pla8534_61120).
D-Xylose <=> D-Xylulose (R01432, EC 5.3.1.5). Catalysed by xylose isomerase: xylA (Pla8534_04360).
Pectate => 4-(4-Deoxy-alpha-D-gluc-4-enuronosyl)-D-galacturonate. Pectate <=> 4-(4-Deoxy-alpha-D-gluc-4-enuronosyl)-D-galacturonate + Pectate (R02361, EC 4.2.2.2). Catalysed by pectate lyase: pelA (Pla8534_47530).
4-Deoxy-L-threo-hex-4-enopyranuronate <=> 5-Dehydro-4-deoxy-D-glucuronate (R13196, EC 4.2.99.25). Catalysed by unsaturated pyranuronate lyase: Pla8534_45960.
D-Tagaturonate <=> D-Fructuronate (R11624, EC 5.1.2.7). Catalysed by tagaturonate epimerase: Pla8534_35090, Pla8534_48900, Pla8534_66220.
D-Ribulose 5-phosphate <=> D-Xylulose 5-phosphate (R01529, EC 5.1.3.1). Catalysed by ribulose-phosphate 3-epimerase: rpe (Pla8534_41570).
D-Ribulose 1-phosphate <=> Glycerone phosphate + Glycolaldehyde (R12696, EC 4.1.2.17). Catalysed by L-fuculose-phosphate aldolase: mtnB_1 (Pla8534_09060), fucA (Pla8534_12000).
